UMP biosynthesis via salvage pathway in Limimaricola hongkongensis DSM 17492

Class: Pyrimidine metabolism. Proteins placed by automatic annotation (unreviewed entries).

Sub-pathway: UMP from uracil
Step 1 of 1: uracil phosphoribosyltransferase (EC 2.4.2.9). Genes: upp (Lokhon_01084, A0A017HD32)
  UMP + diphosphate = 5-phospho-alpha-D-ribose 1-diphosphate + uracil [RHEA:13017]
